# Glycerolipid metabolism - Methylocystis rosea
KEGG pathway mros00561
Organism: Methylocystis rosea (Prokaryotes > Bacteria > Alphaproteobacteria > Methylocystis)
Projected from a reference pathway through KEGG orthologs, so not all of it need apply to this organism.
Class: Metabolism > Lipid metabolism

## Acylglycerol degradation (module M00098, partly present)
(1) Triacylglycerol => 1,2-Diacyl-sn-glycerol. Triacylglycerol + H2O <=> 1,2-Diacyl-sn-glycerol + Fatty acid (R02250, EC 3.1.1.3). Catalysed by triacylglycerol lipase: EHO51_05015, EHO51_06670.
(2) 1,2-Diacyl-sn-glycerol => 1-Acylglycerol. 1,2-Diacyl-sn-glycerol + H2O <=> 1-Acylglycerol + Fatty acid (R02687, EC 3.1.1.3). Catalysed by triacylglycerol lipase: EHO51_05015, EHO51_06670.
(3) 1-Acylglycerol => Glycerol. Reaction R01351. No gene is listed for this step.

## Further reactions
* 1-Acyl-sn-glycerol 3-phosphate => Phosphatidate. Phosphatidate + CoA <=> 1-Acyl-sn-glycerol 3-phosphate + Acyl-CoA (R02241, EC 2.3.1.51). Catalysed by 1-acyl-sn-glycerol-3-phosphate acyltransferase: EHO51_06380.
* Glycerol => sn-Glycerol 3-phosphate. ATP + Glycerol <=> ADP + sn-Glycerol 3-phosphate (R00847, EC 2.7.1.30). Catalysed by glycerol kinase: glpK (EHO51_15980).
* Acyl phosphate + sn-Glycerol 3-phosphate => 1-Acyl-sn-glycerol 3-phosphate. Acyl phosphate + sn-Glycerol 3-phosphate <=> 1-Acyl-sn-glycerol 3-phosphate + Orthophosphate (R12241, EC 2.3.1.275). Catalysed by acyl phosphate:glycerol-3-phosphate acyltransferase: plsY (EHO51_08525).
* 1,2-Diacyl-sn-glycerol => 1,2-Diacyl-3-alpha-D-glucosyl-sn-glycerol. UDP-glucose + 1,2-Diacyl-sn-glycerol <=> UDP + 1,2-Diacyl-3-alpha-D-glucosyl-sn-glycerol (R10850, EC 2.4.1.337). Catalysed by 1,2-diacylglycerol 3-alpha-glucosyltransferase/glucuronosyltransferase: EHO51_16010.
* Glycerol <=> Glycerone. Glycerol + NAD+ <=> Glycerone + NADH + H+ (R01034, EC 1.1.1.6). Catalysed by glycerol dehydrogenase: EHO51_00290.
* D-Glycerate => 2-Phospho-D-glycerate. D-Glycerate + ATP <=> 2-Phospho-D-glycerate + ADP (R08572, EC 2.7.1.165). Catalysed by glycerate 2-kinase: EHO51_12170.
* Acyl-[acyl-carrier protein] => Acyl phosphate. Acyl-[acyl-carrier protein] + Orthophosphate <=> Acyl phosphate + Acyl-carrier protein (R12240, EC 2.3.1.274). Catalysed by phosphate acyltransferase: plsX (EHO51_04475).

## Other genes on the map
* EHO51_09750: ceramide glucosyltransferase [K29114; EC 2.4.1.-]
* EHO51_12335: ceramide glucosyltransferase [K29114; EC 2.4.1.-]

## Compounds on the reference map, across all species
UDP-glucose; Acyl-CoA; sn-Glycerol 3-phosphate; D-Glucose 1-phosphate; Glycerone phosphate; Glycerol; Fatty acid; Acyl-[acyl-carrier protein]; Glycerone; 3-Phospho-D-glycerate; D-Glycerate; Phosphatidate; Triacylglycerol; D-Glyceraldehyde; 2-Phospho-D-glycerate; 1,2-Diacyl-sn-glycerol; 1-Acyl-sn-glycerol 3-phosphate; 3-Hydroxypropanal; 1-Acylglycerol; Acyl phosphate; Propane-1,3-diol; 1,2-Diacyl-3-beta-D-galactosyl-sn-glycerol; 3-D-Glucosyl-1,2-diacylglycerol; 2-Acyl-3-O-(beta-D-galactosyl)-sn-glycerol; 1,2-Diacyl-3-[3-(alpha-D-N-acetylneuraminyl)-beta-D-galactosyl]-sn-glycerol; 3-beta-D-Galactosyl-sn-glycerol; Digalactosyl-diacylglycerol; Acyl1-monogalactosyl-diacylglycerol; Diglucosyldiacylglycerol; Glycerophosphoglycoglycerolipid; Lipoteichoic acid; 1,2-Diacyl-3-alpha-D-glucosyl-sn-glycerol; alpha-Kojibiosyldiacylglycerol; UDP-6-sulfoquinovose; Sulfoquinovosyldiacylglycerol; Glycerophosphoglycoglycerolipid; Lipoteichoic acid; 1,2-Diacyl-3-O-[beta-D-galactosyl-(1->6)-beta-D-galactosyl]-sn-glycerol

## Related pathways
* Glycolysis / Gluconeogenesis; Fatty acid degradation; Glycerophospholipid metabolism
